LPS O-antigen biosynthesis in Hahella chejuensis KCTC 2396

Class: Bacterial outer membrane biogenesis. Proteins placed by automatic annotation (unreviewed entries).

Member: dTDP-4-dehydrorhamnose reductase (EC 1.1.1.133). Genes: rfbD (HCH_02410, Q2SJF4), HCH_01716 (Q2SLB0)
  dTDP-beta-L-rhamnose + NADP(+) = dTDP-4-dehydro-beta-L-rhamnose + NADPH + H(+) [RHEA:21796]
